RNA degradation - Borreliella spielmanii
KEGG pathway bspi03018
Organism: Borreliella spielmanii (Prokaryotes > Bacteria > Spirochaetota > Borreliella)
The steps and any description are KEGG's general ones. This genome's genes are matched to them by orthology.
Class: Genetic Information Processing > Folding, sorting and degradation

## Genes
- eno (QIA25_02255): phosphopyruvate hydratase [K01689; EC 4.2.1.11]
- pnp (QIA25_04675): polyribonucleotide nucleotidyltransferase [K00962; EC 2.7.7.8]
- rho (QIA25_01740): transcription termination factor Rho [K03628]
- rny (QIA25_03130): ribonuclease Y [K18682; EC 3.1.-.-]
- QIA25_04270: ATP-dependent 6-phosphofructokinase [K00850; EC 2.7.1.11]
- dnaK (QIA25_03195): molecular chaperone DnaK [K04043]
- QIA25_01910: Hsp70 family protein [K04043]
- groL (QIA25_03875): chaperonin GroEL [K04077; EC 5.6.1.7]
